Organism: Devosia marina. Proteins placed by automatic annotation (unreviewed entries).

Member: long-chain-acyl-CoA dehydrogenase (EC 1.3.8.8); medium-chain acyl-CoA dehydrogenase (EC 1.3.8.7). Genes: GO014_14725 (A0A7X3K547)
  a long-chain 2,3-saturated fatty acyl-CoA + oxidized [electron-transfer flavoprotein] + H(+) = a long-chain (2E)-enoyl-CoA + reduced [electron-transfer flavoprotein] [RHEA:17721]
  a medium-chain 2,3-saturated fatty acyl-CoA + oxidized [electron-transfer flavoprotein] + H(+) = a medium-chain (2E)-enoyl-CoA + reduced [electron-transfer flavoprotein] [RHEA:14477]
Member: 3-hydroxyacyl-CoA dehydrogenase (EC 1.1.1.35). Genes: GO014_14720 (A0A7X3FT21)
  a (3S)-3-hydroxyacyl-CoA + NAD(+) = a 3-oxoacyl-CoA + NADH + H(+) [RHEA:22432]

Pathway: fatty acid beta-oxidation (lipid metabolism) in Devosia marina.
